A KEGG organism pathway
Organism: Janthinobacterium lividum (Prokaryotes > Bacteria > Betaproteobacteria > Janthinobacterium)
Derived from the reference map by orthology, which does not show that the pathway is active here.

Reactions
Phosphatidylcholine <=> Arachidonate. Phosphatidylcholine + H2O <=> 1-Acyl-sn-glycero-3-phosphocholine + Arachidonate (R01317, EC 3.1.1.4). Catalysed by phospholipase A1/A2: G3257_16400.
Leukotriene A4 => Leukotriene B4. Leukotriene A4 + H2O <=> Leukotriene B4 (R03057, EC 3.3.2.6). Catalysed by leukotriene-A4 hydrolase: G3257_02950.

This pathway is Arachidonic acid metabolism - Janthinobacterium lividum.
KEGG pathway jlv00590
Class: Metabolism > Lipid metabolism
